Organism: Cardamine hirsuta
Source: MapMan bin assignment (PLAZA 5.0)

Genes assigned to this bin (3):
- CARHR169070
- CARHR270640
- CARHR110790

MapMan bin: Protein modification > phosphorylation > TKL protein kinase superfamily > protein kinase (Extensin)
Identifier: 18.4.1.18
Parent bin: Protein modification > phosphorylation > TKL protein kinase superfamily
